Organism: Miscanthus sinensis
Source: MapMan bin assignment (PLAZA 5.0)

Genes assigned to this bin (2):
- Misin05G332200
- Misin06G329900

MapMan bin: Lipid metabolism > lipid A biosynthesis > 3-deoxy-D-manno-octulosonic acid (Kdo) transferase (KdtA)
Identifier: 5.6.6
Parent bin: Lipid metabolism > lipid A biosynthesis
